UDP-alpha-D-glucuronate biosynthesis in Sulfurisoma sediminicola

Class: Nucleotide-sugar biosynthesis. Proteins placed by automatic annotation (unreviewed entries).

Sub-pathway: UDP-alpha-D-glucuronate from UDP-alpha-D-glucose
Step 1 of 1: UDP-glucose 6-dehydrogenase (EC 1.1.1.22). Genes: DFR35_1438 (A0A497XCW7)
  UDP-alpha-D-glucose + 2 NAD(+) + H2O = UDP-alpha-D-glucuronate + 2 NADH + 3 H(+) [RHEA:23596]
